Complex: Predicted complex BAG4-CRKL-DCP1A-DCP1B and others
Organism: Homo sapiens
Complex Portal accession: CPX-16792

Components:
- BAG4 (BAG family molecular chaperone regulator 4, UniProt O95429)
- PIM1 (Serine/threonine-protein kinase pim-1, UniProt P11309)
- DDX6 (Probable ATP-dependent RNA helicase DDX6, UniProt P26196)
- CRKL (Crk-like protein, UniProt P46109)
- SOS1 (Son of sevenless homolog 1, UniProt Q07889)
- PNRC1 (Proline-rich nuclear receptor coactivator 1, UniProt Q12796)
- RAPGEF1 (Rap guanine nucleotide exchange factor 1, UniProt Q13905)
- EDC4 (Enhancer of mRNA-decapping protein 4, UniProt Q6P2E9)
- PATL1 (Protein PAT1 homolog 1, UniProt Q86TB9)
- PRAG1 (Inactive tyrosine-protein kinase PRAG1, UniProt Q86YV5)
- DCP2 (m7GpppN-mRNA hydrolase, UniProt Q8IU60)
- DCP1B (mRNA-decapping enzyme 1B, UniProt Q8IZD4)
- PPP1R35 (Protein phosphatase 1 regulatory subunit 35, UniProt Q8TAP8)
- EDC3 (Enhancer of mRNA-decapping protein 3, UniProt Q96F86)
- DCP1A (mRNA-decapping enzyme 1A, UniProt Q9NPI6)
- PNRC2 (Proline-rich nuclear receptor coactivator 2, UniProt Q9NPJ4)
- MARF1 (Meiosis regulator and mRNA stability factor 1, UniProt Q9Y4F3)

hu.MAP: huMAP3_13161.1
Evidence: machine learning method evidence used in automatic assertion (ECO:0008004)